Organism: Digitaria exilis
Source: MapMan bin assignment (PLAZA 5.0)

Genes assigned to this bin (1):
- Dexi5B01G0010650

MapMan bin: Photosynthesis > photophosphorylation > linear electron flow > ferredoxin-NADP reductase (FNR) activity > FNR-regulatory protein (LIR1)
Identifier: 1.1.5.2.3
Parent bin: Photosynthesis > photophosphorylation > linear electron flow > ferredoxin-NADP reductase (FNR) activity
